A KEGG organism pathway
Organism: Deinococcus ficus (Prokaryotes > Bacteria > Deinococcota > Deinococcus)
Projected from a reference pathway through KEGG orthologs, so not all of it need apply to this organism.

[Reactions]
- L-Asparaginyl-tRNA(Asn) => L-Aspartyl-tRNA(Asn). L-Asparaginyl-tRNA(Asn) + L-Glutamate + Orthophosphate + ADP <=> L-Aspartyl-tRNA(Asn) + L-Glutamine + ATP + H2O (R04212, EC 6.3.5.6). Catalysed by aspartyl-tRNA(Asn)/glutamyl-tRNA(Gln) amidotransferase subunit A: DFI_08505, DFI_10930; aspartyl-tRNA(Asn)/glutamyl-tRNA(Gln) amidotransferase subunit B: DFI_02595; aspartyl-tRNA(Asn)/glutamyl-tRNA(Gln) amidotransferase subunit C: DFI_02875.
- Glutaminyl-tRNA => L-Glutamyl-tRNA(Gln). Glutaminyl-tRNA + L-Glutamate + Orthophosphate + ADP <=> L-Glutamyl-tRNA(Gln) + L-Glutamine + ATP + H2O (R03905, EC 6.3.5.7). Catalysed by aspartyl-tRNA(Asn)/glutamyl-tRNA(Gln) amidotransferase subunit A: DFI_08505, DFI_10930; aspartyl-tRNA(Asn)/glutamyl-tRNA(Gln) amidotransferase subunit B: DFI_02595; aspartyl-tRNA(Asn)/glutamyl-tRNA(Gln) amidotransferase subunit C: DFI_02875.
- L-Glutamate => L-Glutamyl-tRNA(Glu). tRNA(Glu) + L-Glutamate + ATP <=> L-Glutamyl-tRNA(Glu) + Diphosphate + AMP (R05578, EC 6.1.1.17). Catalysed by glutamyl-tRNA synthetase: DFI_06725, DFI_08705.

[Other genes on the map]
- DFI_04405: tRNA-Ala [K14218]
- DFI_10435: tRNA-Ala [K14218]
- DFI_11140: tRNA-Ala [K14218]
- DFI_00375: tRNA-Arg [K14219]
- DFI_05635: tRNA-Arg [K14219]
- DFI_10460: tRNA-Arg [K14219]
- DFI_12310: tRNA-Arg [K14219]
- DFI_12540: tRNA-Arg [K14219]
- DFI_04080: tRNA-Asn [K14220]
- DFI_10470: tRNA-Asn [K14220]
- DFI_00425: tRNA-Asp [K14221]
- DFI_02395: tRNA-Asp [K14221]
- DFI_19940: tRNA-Asp [K14221]
- DFI_10650: tRNA-Cys [K14222]
- DFI_19930: tRNA-Cys [K14222]
- DFI_00740: tRNA-Gln [K14223]
- DFI_04195: tRNA-Gln [K14223]
- DFI_01970: tRNA-Glu [K14224]
- DFI_19935: tRNA-Glu [K14224]
- DFI_02995: tRNA-Gly [K14225]
- DFI_10480: tRNA-Gly [K14225]
- DFI_11415: tRNA-Gly [K14225]
- DFI_12195: tRNA-Gly [K14225]
- DFI_12305: tRNA-Gly [K14225]
- DFI_13385: tRNA-Gly [K14225]
- DFI_04120: tRNA-His [K14226]
- DFI_10465: tRNA-His [K14226]
- DFI_19945: tRNA-His [K14226]
- DFI_10705: tRNA-Ile [K14227]
- DFI_01170: tRNA-Leu [K14228]
- DFI_04125: tRNA-Leu [K14228]
- DFI_07825: tRNA-Leu [K14228]
- DFI_10475: tRNA-Leu [K14228]
- DFI_12830: tRNA-Leu [K14228]
- DFI_13380: tRNA-Leu [K14228]
- DFI_01580: tRNA-Lys [K14229]
- DFI_10900: tRNA-Lys [K14229]
- DFI_05225: tRNA-Met [K14230]
- DFI_05995: tRNA-Met [K14230]
- DFI_10340: tRNA-Met [K14230]
- DFI_10430: tRNA-Met [K14230]
- DFI_00430: tRNA-Phe [K14231]
- DFI_09095: tRNA-Pro [K14232]
- DFI_12300: tRNA-Pro [K14232]
- DFI_12800: tRNA-Pro [K14232]
- DFI_19950: tRNA-Pro [K14232]
- DFI_09405: tRNA-Ser [K14233]
- DFI_11915: tRNA-Ser [K14233]
- DFI_12545: tRNA-Ser [K14233]
- DFI_12550: tRNA-Ser [K14233]
- DFI_02990: tRNA-Thr [K14234]
- DFI_03005: tRNA-Thr [K14234]
- DFI_11205: tRNA-Thr [K14234]
- DFI_02030: tRNA-Trp [K14235]
- DFI_03000: tRNA-Tyr [K14236]
- DFI_05230: tRNA-Val [K14237]
- DFI_07660: tRNA-Val [K14237]
- DFI_10645: tRNA-Val [K14237]

[Compounds on the reference map, across all species]
L-Glutamate; Glycine; L-Alanine; L-Lysine; L-Aspartate; L-Arginine; L-Glutamine; L-Serine; L-Methionine; L-Tryptophan; L-Phenylalanine; L-Tyrosine; L-Cysteine; Tetrahydrofolate; L-Leucine; L-Histidine; L-Proline; L-Asparagine; L-Valine; L-Threonine; 10-Formyltetrahydrofolate; L-Isoleucine; L-Alanyl-tRNA; O-Phospho-L-serine; L-Lysyl-tRNA; L-Leucyl-tRNA; L-Arginyl-tRNA(Arg); Glutaminyl-tRNA; Glycyl-tRNA(Gly); L-Methionyl-tRNA; L-Seryl-tRNA(Ser); L-Valyl-tRNA(Val); L-Prolyl-tRNA(Pro); L-Tyrosyl-tRNA(Tyr); L-Aspartyl-tRNA(Asp); L-Glutamyl-tRNA(Glu); L-Histidyl-tRNA(His); L-Threonyl-tRNA(Thr); L-Cysteinyl-tRNA(Cys); L-Isoleucyl-tRNA(Ile); N-Formylmethionyl-tRNA; L-Asparaginyl-tRNA(Asn); L-Phenylalanyl-tRNA(Phe); L-Tryptophanyl-tRNA(Trp); L-Glutamyl-tRNA(Gln); L-Aspartyl-tRNA(Asn); L-Seryl-tRNA(Sec); L-Selenocysteinyl-tRNA(Sec); L-Pyrrolysine; O-Phosphoseryl-tRNA(Sec); O-Phosphoseryl-tRNA(Cys); L-Pyrrolysyl-tRNA(Pyl)

This pathway is Aminoacyl-tRNA biosynthesis - Deinococcus ficus.
KEGG pathway dfc00970
Class: Genetic Information Processing > Translation

[Related pathways]
- Alanine, aspartate and glutamate metabolism; Glycine, serine and threonine metabolism; Cysteine and methionine metabolism; Valine, leucine and isoleucine biosynthesis; Lysine biosynthesis; Arginine and proline metabolism; Histidine metabolism; Tryptophan metabolism; Phenylalanine, tyrosine and tryptophan biosynthesis
